Organism: Desulfocicer vacuolatum DSM 3385. Proteins placed by automatic annotation (unreviewed entries).

Member: UDP-3-O-(3-hydroxymyristoyl)glucosamine N-acyltransferase (EC 2.3.1.191). Genes: lpxD (SAMN02746065_10313, A0A1W1ZL58)
  a UDP-3-O-[(3R)-3-hydroxyacyl]-alpha-D-glucosamine + a (3R)-hydroxyacyl-[ACP] = a UDP-2-N,3-O-bis[(3R)-3-hydroxyacyl]-alpha-D-glucosamine + holo-[ACP] + H(+) [RHEA:53836]

Pathway: LPS lipid A biosynthesis (bacterial outer membrane biogenesis) in Desulfocicer vacuolatum DSM 3385.
